Propanoate metabolism in Enterococcus faecium ERR2221216
Subsystem of AGORA2 Enterococcus faecium ERR2221216, a genome-scale metabolic model of Enterococcus faecium ERR2221216, version 2.01. It holds 4 reactions and 4 genes.

reaction | equation | compartment | EC | gene rule | PMID
Acetoacetyl Coenzyme A:Acetate Coa-Transferase | Acetoacetate + ATP + Coenzyme A => Acetoacetyl-CoA + AMP + Diphosphate | cytosol | 6.2.1.16 | ERR2221216.contigs.RAST.CDS.2619 and unknown gene | -
2-Oxobutanoate formate lyase | 2-Oxobutanoate + Coenzyme A => Formate + Propanoyl-CoA | cytosol | 2.3.1.54 | ERR2221216.contigs.RAST.CDS.1901 | -
Phosphate acetyltransferase | hydrogenphosphate + Propanoyl-CoA => Coenzyme A + Propanoyl phosphate | cytosol | 2.3.1.8 | ERR2221216.contigs.RAST.CDS.1059 | -
Propionate kinase | ADP + Propanoyl phosphate <=> ATP + Propionate | cytosol | 2.7.2.1 | ERR2221216.contigs.RAST.CDS.471 | -